Lipoprotein biosynthesis (N-acyl transfer) in Rhodoblastus acidophilus

Class: Protein modification. Proteins placed by automatic annotation (unreviewed entries).

Member: apolipoprotein N-acyltransferase (EC 2.3.1.269). Genes: lnt (SAMN06265338_105137, A0A212RLN6)
  N-terminal S-1,2-diacyl-sn-glyceryl-L-cysteinyl-[lipoprotein] + a glycerophospholipid = N-acyl-S-1,2-diacyl-sn-glyceryl-L-cysteinyl-[lipoprotein] + a 2-acyl-sn-glycero-3-phospholipid + H(+) [RHEA:48228]
